Glycolysis in Alectura lathami

Class: Carbohydrate degradation. Proteins placed by automatic annotation (unreviewed entries).

Sub-pathway: D-glyceraldehyde 3-phosphate and glycerone phosphate from D-glucose
Step 1 of 4: hexokinase (EC 2.7.1.1); glucokinase (EC 2.7.1.2). Genes: Hk1_0 (ALELAT_R00075, A0A7L0VXZ4), Hk1_1 (ALELAT_R02237, A0A7L0WX01)
  D-glucose + ATP = D-glucose 6-phosphate + ADP + H(+) [RHEA:17825]
  a D-hexose + ATP = a D-hexose 6-phosphate + ADP + H(+) [RHEA:22740]
Step 1 of 4: hexokinase (EC 2.7.1.1); glucokinase (EC 2.7.1.2). Genes: Hk2_1 (ALELAT_R03932, A0A7L0WBE3)
  D-glucose + ATP = D-glucose 6-phosphate + ADP + H(+) [RHEA:17825]
  a D-hexose + ATP = a D-hexose 6-phosphate + ADP + H(+) [RHEA:22740]
  D-fructose + ATP = D-fructose 6-phosphate + ADP + H(+) [RHEA:16125]
Step 1 of 4: hexokinase (EC 2.7.1.1); glucokinase (EC 2.7.1.2); mannokinase (EC 2.7.1.7). Genes: Hk2_0 (ALELAT_R13654, A0A7L0W9G1)
  D-glucose + ATP = D-glucose 6-phosphate + ADP + H(+) [RHEA:17825]
  a D-hexose + ATP = a D-hexose 6-phosphate + ADP + H(+) [RHEA:22740]
  D-fructose + ATP = D-fructose 6-phosphate + ADP + H(+) [RHEA:16125]
  D-mannose + ATP = D-mannose 6-phosphate + ADP + H(+) [RHEA:11028]
Step 2 of 4: glucose-6-phosphate isomerase (EC 5.3.1.9). Genes: Gpi (ALELAT_R11377, A0A7L0WFG2)
  alpha-D-glucose 6-phosphate = beta-D-fructose 6-phosphate [RHEA:11816]
Step 3 of 4: 6-phosphofructokinase (EC 2.7.1.11). Genes: Pfkp_0 (ALELAT_R11347, A0A7L0W4V3), Pfkp_1 (ALELAT_R02377, A0A7L0WHT9), Pfkm (ALELAT_R10801, A0A7L0WLW6), Pfkl_0 (ALELAT_R08881, A0A7L0WQA2), Pfkl_1 (ALELAT_R08883, A0A7L0WRM8)
  beta-D-fructose 6-phosphate + ATP = beta-D-fructose 1,6-bisphosphate + ADP + H(+) [RHEA:16109]
Step 4 of 4: fructose-bisphosphate aldolase (EC 4.1.2.13). Genes: Aldoc (ALELAT_R00295, A0A7L0WKR6), Aldoa (ALELAT_R02626, A0A7L0WM35), Aldob (ALELAT_R13668, A0A7L0WS95)
  beta-D-fructose 1,6-bisphosphate = D-glyceraldehyde 3-phosphate + dihydroxyacetone phosphate [RHEA:14729]

Sub-pathway: D-glyceraldehyde 3-phosphate from glycerone phosphate
Step 1 of 1: triose-phosphate isomerase (EC 5.3.1.1); methylglyoxal synthase (EC 4.2.3.3). Genes: Tpi1 (ALELAT_R10162, A0A7L0WSW2)
  D-glyceraldehyde 3-phosphate = dihydroxyacetone phosphate [RHEA:18585]
  dihydroxyacetone phosphate = methylglyoxal + phosphate [RHEA:17937]

Sub-pathway: pyruvate from D-glyceraldehyde 3-phosphate
Step 1 of 5: glyceraldehyde-3-phosphate dehydrogenase (phosphorylating) (EC 1.2.1.12); glyceraldehyde-3-phosphate dehydrogenase (NAD(P)(+)) (phosphorylating) (EC 1.2.1.59). Genes: Gapdh (ALELAT_R03298, A0A7L0WF04)
  D-glyceraldehyde 3-phosphate + phosphate + NAD(+) = (2R)-3-phospho-glyceroyl phosphate + NADH + H(+) [RHEA:10300]
  S-nitroso-L-cysteinyl-[GAPDH] + L-cysteinyl-[protein] = L-cysteinyl-[GAPDH] + S-nitroso-L-cysteinyl-[protein] [RHEA:66684]
Step 2 of 5: phosphoglycerate kinase (EC 2.7.2.3). Genes: Pgk (ALELAT_R06053, A0A7L0W3S9)
  (2R)-3-phosphoglycerate + ATP = (2R)-3-phospho-glyceroyl phosphate + ADP [RHEA:14801]
Step 4 of 5: phosphopyruvate hydratase (EC 4.2.1.11). Genes: Eno1 (ALELAT_R07496, A0A7L0WGK1), Eno3 (ALELAT_R14125, A0A7L0WML5)
  (2R)-2-phosphoglycerate = phosphoenolpyruvate + H2O [RHEA:10164]
Step 5 of 5: pyruvate kinase (EC 2.7.1.40). Genes: Pkm (ALELAT_R09413, A0A7L0WUS0)
  pyruvate + ATP = phosphoenolpyruvate + ADP + H(+) [RHEA:18157]

Not placed at a step:
Other members. Genes: Eno4 (ALELAT_R01825, A0A7L0WQB7), Eno2 (ALELAT_R10163, A0A7L0WU63)
